# Bacterial invasion of epithelial cells - Castor canadensis (American beaver)
KEGG pathway ccan05100
Organism: Castor canadensis (American beaver) (Eukaryotes > Animals > Mammals > Rodents)
Genes are placed on KEGG's reference pathway by orthology. The organism may not use every step.
Class: Human Diseases > Infectious disease: bacterial

Many pathogenic bacteria can invade phagocytic and non-phagocytic cells and colonize them intracellularly, then become disseminated to other cells. Invasive bacteria induce their own uptake by non-phagocytic host cells (e.g. epithelial cells) using two mechanisms referred to as zipper model and trigger model. Listeria, Staphylococcus, Streptococcus, and Yersinia are examples of bacteria that enter using the zipper model. These bacteria express proteins on their surfaces that interact with cellular receptors, initiating signalling cascades that result in close apposition of the cellular membrane around the entering bacteria. Shigella and Salmonella are the examples of bacteria entering cells using the trigger model. These bacteria use type III secretion systems to inject protein effectors that interact with the actin cytoskeleton.

Interactions and regulation (reference wiring, genes placed by orthology)
Cdh1 activates Ctnnb1.
Ctnnb1 is linked to Ctnna2/Ctnna1 and Arhgap10 (relation type not given).
Arhgap10 activates Actb.
Cbl ubiquitinates Met.
Met phosphorylates Gab1.
Gab1 activates Pik3r3 group (Pik3r3, Pik3r1, Pik3cd, Pik3ca, 109682554 [PIK3R1_2_3]) and Crk/Crkl.
Pik3r3 group activates Cdc42.
Cdc42 activates Wasl.
Wasl activates Actr2 group (Actr2, Actr3b, Arpc5l, Arpc5, Arpc4, Arpc3, Arpc1b, Arpc1a, Arpc2, 109694665 [ACTR3], 109699301 [ACTR3]).
Actr2 group activates Actb.
Crk/Crkl activates Dock1/109688773 [DOCK1].
Dock1/109688773 [DOCK1] activates Rac1.
Rac1 activates Wasf1/Wasf2.
Wasf1/Wasf2 activates Actr2 group.
Src activates Hcls1/Cttn and Ptk2.
Hcls1/Cttn activates Dnm1 group (Dnm1, Dnm2, 109689037 [DNM2], 109689044 [DNM2]).
Ptk2 activates Bcar1.
Bcar1 phosphorylates Pxn.
Pxn activates Actb.
Fn1 activates Itga5/Itgb1.
Itga5/Itgb1 activates Ilk.
Ilk phosphorylates Pxn.
Arhgef26/109702505 [ARHGEF26] activates Rhog.
Rhog activates Elmo1 group (Elmo1, Elmo2, Elmo3, 109682954 [ELMO1]).
Elmo1 group activates Dock1/109688773 [DOCK1].
Rhoa/109690388 [RHOA] activates Actb.
Vcl/109684510 [VCL] activates Actb.

Genes
Pik3cd (109681900): phosphatidylinositol 4,5-bisphosphate 3-kinase catalytic subunit delta isoform isoform X1 [K00922; EC 2.7.1.153]
Pik3ca (109689664): phosphatidylinositol 4,5-bisphosphate 3-kinase catalytic subunit alpha isoform isoform X1 [K00922; EC 2.7.1.153]
Dnm1 (109686794): dynamin-1 isoform X1 [K01528; EC 3.6.5.5]
Ctnnb1 (109689873): catenin beta-1 [K02105]
Pik3r3 (109682432): phosphatidylinositol 3-kinase regulatory subunit gamma [K02649]
109682554: phosphatidylinositol 3-kinase regulatory subunit beta [K02649]
Pik3r1 (109694666): phosphatidylinositol 3-kinase regulatory subunit alpha isoform X1 [K02649]
Rac1 (109692922): ras-related C3 botulinum toxin substrate 1 [K04392]
Cdc42 (109694921): cell division control protein 42 homolog [K04393]
Crk (109682600): adapter molecule crk isoform X1 [K04438]
Crkl (109684371): crk-like protein isoform X1 [K04438]
109690388: transforming protein RhoA-like isoform X1 [K04513]
Rhoa (109697844): transforming protein RhoA [K04513]
Clta (109686851): clathrin light chain A isoform X1 [K04644]
Cltb (109685778): clathrin light chain B [K04645]
Cltc (109685120): clathrin heavy chain 1 isoform X1 [K04646]
Cbl (109696224): E3 ubiquitin-protein ligase CBL isoform X1 [K04707; EC 2.3.2.27]
Met (109689877): hepatocyte growth factor receptor isoform X1 [K05099; EC 2.7.10.1]
Cdh1 (109693763): cadherin-1 isoform X1 [K05689]
Ctnna2 (109678026): catenin alpha [K05691]
Ctnna1 (109681367): catenin alpha-1 isoform X1 [K05691]
Actb (109700700): actin, cytoplasmic 1 isoform X1 [K05692]
Vcl (109684404): vinculin [K05700]
109684510: vinculin [K05700]
Src (109702281): proto-oncogene tyrosine-protein kinase Src [K05704; EC 2.7.10.2]
Fn1 (109697804): fibronectin isoform X1 [K05717]
Itgb1 (109697920): integrin beta-1 isoform X1 [K05719]
Ptk2 (109681968): focal adhesion kinase 1 isoform X1 [K05725; EC 2.7.10.2]
Bcar1 (109684025): breast cancer anti-estrogen resistance 1 [K05726]
Wasf2 (109696055): wiskott-Aldrich syndrome protein family member 2 isoform X1 [K05748]
Wasf1 (109685392): wiskott-Aldrich syndrome protein family member 1 [K05753]
Arpc5l (109683429): actin-related protein 2/3 complex subunit 5-like protein isoform X1 [K05754]
Arpc5 (109690296): actin-related protein 2/3 complex subunit 5 [K05754]
Arpc4 (109686996): actin-related protein 2/3 complex subunit 4 [K05755]
Arpc3 (109683743): actin-related protein 2/3 complex subunit 3 [K05756]
Arpc1b (109685059): actin-related protein 2/3 complex subunit 1B [K05757]
Arpc1a (109685067): actin-related protein 2/3 complex subunit 1A [K05757]
Arpc2 (109699210): actin-related protein 2/3 complex subunit 2 [K05758]
Pxn (109696166): paxillin isoform X1 [K05760]
Hcls1 (109700050): hematopoietic lineage cell-specific protein [K06106]
Cttn (109700271): src substrate cortactin isoform X1 [K06106]
Ilk (109696308): integrin-linked protein kinase [K06272; EC 2.7.11.1]
Cav1 (109689878): caveolin-1 [K06278]
Shc1 (109688030): LOW QUALITY PROTEIN: SHC-transforming protein 1 [K06279]
Itga5 (109686653): integrin alpha-5 isoform X1 [K06484]
Rhog (109694363): rho-related GTP-binding protein RhoG [K07863]
Gab1 (109693395): GRB2-associated-binding protein 1 [K09593]
Elmo1 (109682952): engulfment and cell motility protein 1 [K12366]
109682954: engulfment and cell motility protein 1 [K12366]
Cav2 (109689881): caveolin-2 isoform X1 [K12958]
Cav3 (109697912): caveolin-3 [K12959]
109688773: dedicator of cytokinesis protein 1-like [K13708]
Dock1 (109688780): dedicator of cytokinesis protein 1 [K13708]
Mad2l2 (109697789): mitotic spindle assembly checkpoint protein MAD2B [K13728]
Arhgap10 (109697646): rho GTPase-activating protein 10 isoform X1 [K13736]
Septin1 (109683068): septin 1 [K13737]
Cd2ap (109689736): CD2-associated protein [K13738]
Arhgef26 (109697305): rho guanine nucleotide exchange factor 26 [K13744]
109702505: rho guanine nucleotide exchange factor 26-like [K13744]
Septin12 (109681973): septin 3/9/12 [K16938]
Septin3 (109689380): septin 3/9/12 [K16938]
Septin9 (109696101): septin 3/9/12 [K16938]
Septin8 (109694181): septin 6/8/11 [K16939]
Septin11 (109696523): septin 6/8/11 [K16939]
Septin2 (109682478): septin-2 [K16942]
Actr2 (109685027): actin-related protein 2 isoform X1 [K17260]
Shc2 (109686083): LOW QUALITY PROTEIN: SHC-transforming protein 2 [K17447]
Shc3 (109675955): SHC-transforming protein 3 [K17448]
Shc4 (109684252): SHC-transforming protein 4 [K17449]
Actr3b (109688820): actin-related protein 3B isoform X1 [K18584]
109694665: actin-related protein 3B-like [K18584]
109699301: actin-related protein 3-like [K18584]
Elmo2 (109689281): engulfment and cell motility protein 2 isoform X1 [K18985]
Elmo3 (109694037): engulfment and cell motility protein 3 [K19241]
109689037: dynamin-2 isoform X1 [K23484; EC 3.6.5.5]
109689044: dynamin-2-like isoform X1 [K23484; EC 3.6.5.5]
Dnm2 (109689069): dynamin-2-like [K23484; EC 3.6.5.5]
Wasl (109689438): neural Wiskott-Aldrich syndrome protein [K23612]
Wasl (109689439): neural Wiskott-Aldrich syndrome protein-like [K23612]
